Organism: Quercus lobata
Source: MapMan bin assignment (PLAZA 5.0)

Component RPSa (3):
LOC115992183, LOC115988389, LOC115953621

Component RPS9 (3):
- LOC115963967 (40S ribosomal protein S9-2-like)
- LOC115982847 (40S ribosomal protein S9-2-like)
- LOC115976854 (40S ribosomal protein S9-2)

Component RPS10 (2):
- LOC115960820 (40S ribosomal protein S10-1-like)
- LOC115971527 (40S ribosomal protein S10-2-like)

Component RPS11 (2):
LOC115987895, LOC115974900

Component RPS12 (2):
- LOC115977233 (40S ribosomal protein S12-like)
- LOC115992384 (Ribosomal protein L7Ae/L30e/S12e/Gadd45 family protein)

Component RPS13 (2):
LOC115957323, LOC115961023

Component RPS14 (3):
- LOC115979096 (40S ribosomal protein S14-3-like)
- LOC115992362 (40S ribosomal protein S14-3)
- QL07p038371

Component RPS15 (3):
- LOC115980104 (40S ribosomal protein S15-1-like)
- LOC115994939 (Ribosomal protein S19 family protein)
- QL03p027430

Component RPS15a (5):
RPS15AE, LOC115952235, QL01p033107, QL02p071249, QL08p058924

Component RPS16 (2):
- LOC115969641 (40S ribosomal protein S16-like)
- LOC115995108 (40S ribosomal protein S16)

Component RPS17 (2):
- LOC115988170 (40S ribosomal protein S17-3)
- LOC115951380 (40S ribosomal protein S17-like)

Component RPS2 (2):
- LOC115968921 (40S ribosomal protein S2-3-like)
- LOC115953975 (Ribosomal protein S5 family protein)

Component RPS18 (3):
- QL02p038045
- LOC115949619 (40S ribosomal protein S18-like)
- QL02p037538

Component RPS19 (5):
- LOC115960499 (40S ribosomal protein S19-3-like)
- LOC115962490 (40S ribosomal protein S19-3)
- LOC115965857 (40S ribosomal protein S19-3-like)
- LOC115975156 (40S ribosomal protein S19-3-like)
- LOC115976314 (40S ribosomal protein S19-1-like)

Component RPS20 (3):
- LOC115959811 (40S ribosomal protein S20-1-like)
- LOC115959810 (40S ribosomal protein S20-2-like)
- QL09p019008

Component RPS21 (2):
- LOC115993644 (40S ribosomal protein S21-2)
- LOC115960935 (40S ribosomal protein S21-2-like)

Component RPS23 (3):
- QL01p036649
- QL07p045258
- QL08p056850

Component RPS24 (3):
LOC115980008, LOC115950392, LOC115980007

Component RPS25 (5):
LOC115986981 QL01p020763 LOC115967609 LOC115979152 QL04p081473

Component RPS26 (2):
- LOC115984729 (40S ribosomal protein S26-3-like)
- LOC115957377 (40S ribosomal protein S26-1-like)

Component RPS27 (2):
- LOC115976325 (40S ribosomal protein S27-2-like)
- QL02p086813

Component RPS27a (2):
LOC115976627 LOC115978798

Component RPS3 (3):
LOC115968190, LOC115976033, LOC115992763

Component RPS28 (5):
QL02p057920 QL02p079889 QL07p025806 QL08p010032 QL93p0100_0333

Associated component RACK1 (1):
LOC115964077

Component RPS3a (2):
LOC115982544, LOC115995327

Component RPS4 (3):
- LOC115956047 (40S ribosomal protein S4-1)
- LOC115969058 (40S ribosomal protein S4-3)
- LOC115990036 (Ribosomal protein S4 (RPS4A) family protein)

Component RPS5 (3):
QL02p056435 RPS5A QL02p055374

Component RPS6 (4):
LOC115950663, QL12p037406, QL12p037419, QL12p038677

Component RPS7 (2):
LOC115962543 LOC115975793

Component RPS8 (3):
LOC115955990, LOC115962157, LOC115995493

MapMan bin: Protein biosynthesis > ribosome biogenesis > small ribosomal subunit (SSU) > SSU proteome
Identifier: 17.1.3.1
Parent bin: Protein biosynthesis > ribosome biogenesis > small ribosomal subunit (SSU)
Child terms with annotated genes: Protein biosynthesis > ribosome biogenesis > small ribosomal subunit (SSU) > SSU proteome > component RPSa (3); Protein biosynthesis > ribosome biogenesis > small ribosomal subunit (SSU) > SSU proteome > component RPS9 (3); Protein biosynthesis > ribosome biogenesis > small ribosomal subunit (SSU) > SSU proteome > component RPS10 (2); Protein biosynthesis > ribosome biogenesis > small ribosomal subunit (SSU) > SSU proteome > component RPS11 (2); Protein biosynthesis > ribosome biogenesis > small ribosomal subunit (SSU) > SSU proteome > component RPS12 (2); Protein biosynthesis > ribosome biogenesis > small ribosomal subunit (SSU) > SSU proteome > component RPS13 (2); Protein biosynthesis > ribosome biogenesis > small ribosomal subunit (SSU) > SSU proteome > component RPS14 (3); Protein biosynthesis > ribosome biogenesis > small ribosomal subunit (SSU) > SSU proteome > component RPS15 (3); Protein biosynthesis > ribosome biogenesis > small ribosomal subunit (SSU) > SSU proteome > component RPS15a (5); Protein biosynthesis > ribosome biogenesis > small ribosomal subunit (SSU) > SSU proteome > component RPS16 (2); Protein biosynthesis > ribosome biogenesis > small ribosomal subunit (SSU) > SSU proteome > component RPS17 (2); Protein biosynthesis > ribosome biogenesis > small ribosomal subunit (SSU) > SSU proteome > component RPS2 (2); Protein biosynthesis > ribosome biogenesis > small ribosomal subunit (SSU) > SSU proteome > component RPS18 (3); Protein biosynthesis > ribosome biogenesis > small ribosomal subunit (SSU) > SSU proteome > component RPS19 (5); Protein biosynthesis > ribosome biogenesis > small ribosomal subunit (SSU) > SSU proteome > component RPS20 (3); Protein biosynthesis > ribosome biogenesis > small ribosomal subunit (SSU) > SSU proteome > component RPS21 (2); Protein biosynthesis > ribosome biogenesis > small ribosomal subunit (SSU) > SSU proteome > component RPS23 (3); Protein biosynthesis > ribosome biogenesis > small ribosomal subunit (SSU) > SSU proteome > component RPS24 (3); Protein biosynthesis > ribosome biogenesis > small ribosomal subunit (SSU) > SSU proteome > component RPS25 (5); Protein biosynthesis > ribosome biogenesis > small ribosomal subunit (SSU) > SSU proteome > component RPS26 (2); Protein biosynthesis > ribosome biogenesis > small ribosomal subunit (SSU) > SSU proteome > component RPS27 (2); Protein biosynthesis > ribosome biogenesis > small ribosomal subunit (SSU) > SSU proteome > component RPS27a (2); Protein biosynthesis > ribosome biogenesis > small ribosomal subunit (SSU) > SSU proteome > component RPS3 (3); Protein biosynthesis > ribosome biogenesis > small ribosomal subunit (SSU) > SSU proteome > component RPS28 (5); Protein biosynthesis > ribosome biogenesis > small ribosomal subunit (SSU) > SSU proteome > associated component RACK1 (1); Protein biosynthesis > ribosome biogenesis > small ribosomal subunit (SSU) > SSU proteome > component RPS3a (2); Protein biosynthesis > ribosome biogenesis > small ribosomal subunit (SSU) > SSU proteome > component RPS4 (3); Protein biosynthesis > ribosome biogenesis > small ribosomal subunit (SSU) > SSU proteome > component RPS5 (3); Protein biosynthesis > ribosome biogenesis > small ribosomal subunit (SSU) > SSU proteome > component RPS6 (4); Protein biosynthesis > ribosome biogenesis > small ribosomal subunit (SSU) > SSU proteome > component RPS7 (2); Protein biosynthesis > ribosome biogenesis > small ribosomal subunit (SSU) > SSU proteome > component RPS8 (3)
